Primary bile acid biosynthesis in unclassified Clostridiales 2 (metagenomic species pangenome msp_1487)
Subsystem of Gut microbiome atlas model msp_1487, a genome-scale metabolic model of unclassified Clostridiales 2 (metagenomic species pangenome msp_1487). It holds 4 reactions.
The model file names no subsystems; reactions are grouped by the subsystem or pathway that their identifiers have in BiGG, VMH, KEGG or MetaCyc, so a group may be only a fragment of its pathway.

1. Taurocholate amidohydrolase (rxn02015), EC 3.5.1.24
   H2O + Taurocholate <=> Taurine + Cholate  (cytosol)

2. chenodeoxycholoyltaurine amidohydrolase (rxn02796), EC 3.5.1.24, 3.5.1.74
   H2O + Taurochenodeoxycholate <=> Taurine + Chenodiol  (cytosol)

3. Glycochenodeoxycholate amidohydrolase (rxn02795), EC 3.5.1.24
   H2O + Glycochenodeoxycholate <=> Glycine + Chenodiol  (cytosol)

4. Glycocholate amidohydrolase (rxn04068), EC 3.5.1.24
   H2O + Glycocholate <=> Glycine + Cholate  (cytosol)